MapMan bin: Protein homeostasis > ubiquitin-proteasome system > ubiquitin-fold protein deconjugation > ubiquitin deconjugation > UBP deubiquitinase activities > deubiquitinase (UBP26)
Species: Durio zibethinus
Database: MapMan bin assignment (PLAZA 5.0)
Identifier: 19.2.3.1.1.11
Parent bin: Protein homeostasis > ubiquitin-proteasome system > ubiquitin-fold protein deconjugation > ubiquitin deconjugation > UBP deubiquitinase activities

Genes assigned to this bin (1):
- Duzib168G2024
